Organism: Oryza sativa Kitaake
Source: MapMan bin assignment (PLAZA 5.0)

Genes assigned to this bin (3):
- OsKitaake04g212600
- OsKitaake06g269600
- OsKitaake01g339900

MapMan bin: Protein homeostasis > proteolysis > serine-type peptidase activities > S8-class protease (subtilisin) families > protease (SBT2)
Identifier: 19.4.2.1.2
Parent bin: Protein homeostasis > proteolysis > serine-type peptidase activities > S8-class protease (subtilisin) families
